A KEGG organism pathway
Organism: Infirmifilum uzonense (Prokaryotes > Archaea > Thermoproteota > Infirmifilum)
Projected from a reference pathway through KEGG orthologs, so not all of it need apply to this organism.

Genes
  MA03_06985: hypothetical protein [K07573]
  MA03_07730: hypothetical protein [K03679]
  MA03_07720: RNA-binding protein [K12589]
  MA03_07725: exonuclease [K11600]
  eno (MA03_00915): enolase [K01689; EC 4.2.1.11]
  MA03_03680: hypothetical protein [K12574; EC 3.1.-.-]
  MA03_00050: thermosome subunit [K04077; EC 5.6.1.7]
  MA03_06100: thermosome subunit [K04077; EC 5.6.1.7]

The pathway described above: RNA degradation - Infirmifilum uzonense
KEGG pathway thf03018
Class: Genetic Information Processing > Folding, sorting and degradation
